Organism: Marchantia polymorpha
Source: MpolymorphaCyc enzyme list, placed on PMN pathways by enzyme name (computationally predicted pathway/genome database)

Steps:
1. 2 H2O + UTP => 2 H+ + 2 phosphate + UMP (EC 3.6.1.5)
   no enzyme is linked to this step in the database
2. UMP + H2O => uridine + phosphate (EC 3.1.3.5)
   no enzyme is linked to this step in the database
3. 2 H2O + CTP => 2 H+ + 2 phosphate + CMP (EC 3.6.1.5)
   no enzyme is linked to this step in the database
4. CMP + H2O => cytidine + phosphate (EC 3.1.3.91, 3.1.3.5)
   enzyme: CMP phosphatase, encoded by Mapoly0082s0075
5. ATP + UTP + L-glutamine + H2O => 2 H+ + ADP + phosphate + CTP + L-glutamate (EC 6.3.4.2)
   enzyme: CTP synthetase, encoded by Mapoly0035s0030

Genes (2): Mapoly0082s0075, Mapoly0035s0030

Pathway name: UTP and CTP dephosphorylation I

Identifier: PWY-7185
Synonyms: pyrimidine nucleotides dephosphorylation
Pathway class: UTP and CTP Dephosphorylation
Linked pathways: UTP -> superpathway of pyrimidine ribonucleotides de novo biosynthesis
Evidence in the reference record: computational

Summary (from the reference record of this pathway):
General Background The de novo pathway of pyrimidine nucleotide synthesis produces only the uridine ribonucleotide UMP. All other ribo- and deoxyribonucleotides have to be derived from that nucleotide. Neither UMP nor UDP can be directly converted to CMP or CDP, respectively. The only uridine-based nucleotide that can be converted to a cytidine-based nucleotide is the triphosphate form UTP. Thus the conversion of uridine-based nucleotides to cytidine-based nucleotides involves the phosphorylation of the de novo-synthesized UMP to UTP and its conversion to CTP (see UTP and CTP de novo biosynthesis). Since the mono- and diphosphate forms are essential for protein and lipid glycosylation reactions (for example, in compounds such as CDP-glycerol and CMP-3-deoxy-β-D-manno-octulosonate), nucleotide triphosphates need to be dephosphorylated to the mono- and diphosphate forms. There are many enzymes that catalyze phosphorylation, dephosphorylation, and amination of pyrimidine nucleotides, and these enzymes are often restricted to specific taxonomic groups. Thus, several pathway variants exist in MetaCyc to describe these transformations. About This Pathway This pathway is predicted to occur only in eukaryotes and thermophilic bacteria and archaea, since one of its key enzymes, EC 3.6.1.15, nucleoside-triphosphatase, is not present in mesophilic bacteria (note that in this pathway display, the reactions of this enzyme are actually labeled as [EC 3.6.1.5]). This enzyme removes the terminal phosphate group from nucleoside triphosphates, generating the corresponding diphophates. Even though the enzymes EC 6.3.4.2, CTP synthase (glutamine hydrolysing), CTP synthase, and EC 3.1.3.5, 5′-nucleotidase, 5′-nucleotidase, have not been studied in plants at this time, they are predicted to function in them [PMID 16669783].
